MapMan bin: DNA damage response > DNA damage sensing and signalling > DNA damage checkpoint activation > ATR-ATRIP DNA damage sensor complex > kinase component ATR
Species: Utricularia gibba
Database: MapMan bin assignment (PLAZA 5.0)
Identifier: 14.1.3.1.1
Parent bin: DNA damage response > DNA damage sensing and signalling > DNA damage checkpoint activation > ATR-ATRIP DNA damage sensor complex

Genes assigned to this bin (1):
- unitig_21.g20845
